Regulon: BnaC02g39310D targets
Species: Brassica napus
Database: PlantRegMap
Method: promoter motif matches that lie in conserved elements or pass the FunTFBS conservation filter

Targets with a functional binding site (FunTFBS) (471):
BnaA01g01010D, BnaA01g01780D, BnaA01g01790D, BnaA01g02530D, BnaA01g03110D, BnaA01g03510D, BnaA01g10050D, BnaA01g12070D, BnaA01g12450D, BnaA01g15590D, BnaA01g19090D, BnaA01g22550D, BnaA01g22970D, BnaA01g26790D, BnaA01g27090D, BnaA01g27170D, BnaA01g27850D, BnaA01g28630D, BnaA01g28970D, BnaA01g29610D, BnaA01g32140D, BnaA01g34020D, BnaA01g35430D, BnaA01g37130D, BnaA02g00780D,
BnaA02g01580D, BnaA02g03190D, BnaA02g08940D, BnaA02g17450D, BnaA02g21130D, BnaA02g26080D, BnaA02g27610D, BnaA02g30070D, BnaA02g33070D, BnaA02g34760D, BnaA02g36850D, BnaA03g03130D, BnaA03g06380D, BNAA03G07400D, BnaA03g08700D, BnaA03g09170D, BnaA03g11520D, BNAA03G18410D, BnaA03g18760D, BnaA03g19350D, BnaA03g21860D, BnaA03g33790D, BnaA03g36210D, BnaA03g36220D, BnaA03g37720D,
BnaA03g41980D, BnaA03g44400D, BnaA03g47250D, BnaA03g50210D, BNAA03G50790D, BNAA03G51540D, BnaA03g52010D, BnaA03g52950D, BnaA03g53020D, BnaA03g53780D, BnaA03g54900D, BnaA03g54920D, BnaA03g55410D, BnaA03g56490D, BnaA03g57240D, BnaA04g01050D, BnaA04g04280D, BnaA04g04590D, BnaA04g10710D, BnaA04g12650D, BnaA04g12670D, BnaA04g13630D, BnaA04g14860D, BnaA04g18890D, BnaA04g18900D,
BnaA04g19860D, BnaA04g23730D, BnaA05g03180D, BnaA05g10040D, BnaA05g10580D, BnaA05g17460D, BnaA05g20660D, BnaA05g21250D, BnaA05g23070D, BnaA05g23350D, BnaA05g23630D, BnaA05g24180D, BnaA05g26030D, BnaA05g29640D, BnaA05g32550D, BnaA05g32560D, BnaA05g35730D, BnaA06g01890D, BnaA06g02370D, BnaA06g04170D, BnaA06g04180D, BnaA06g11530D, BnaA06g11540D, BnaA06g13190D, BnaA06g14750D,
BnaA06g15260D, BnaA06g19760D, BnaA06g22190D, BnaA06g24680D, BnaA06g26010D, BnaA06g26600D, BnaA06g27280D, BnaA06g27320D, BnaA06g28660D, BnaA06g32290D, BnaA06g32680D, BnaA06g33280D, BnaA06g35870D, BNAA06G36050D, BnaA06g36320D, BnaA06g37010D, BnaA06g37960D, BnaA06g39900D, BnaA06g40800D, BnaA07g05020D, BnaA07g05600D, BnaA07g06010D, BnaA07g10250D, BnaA07g15260D, BnaA07g20400D,
BnaA07g20510D, BnaA07g23380D, BnaA07g23830D, BnaA07g30000D, BnaA07g31050D, BNAA07G33880D, BnaA07g34330D, BnaA07g34490D, BnaA07g34830D, BnaA07g36760D, BnaA07g37600D, BnaA08g01180D, BnaA08g02260D, BnaA08g02430D, BnaA08g04420D, BnaA08g05340D, BnaA08g07440D, BnaA08g11690D, BnaA08g14420D, BnaA08g15370D, BnaA08g15690D, BnaA08g16310D, BnaA08g19690D, BnaA08g22780D, BnaA08g28700D,
BnaA08g28710D, BnaA08g30570D, BnaA09g00170D, BnaA09g00180D, BnaA09g00370D, BnaA09g00600D, BnaA09g01500D, BnaA09g01840D, BnaA09g04560D, BnaA09g09260D, BnaA09g09480D, BnaA09g11050D, BnaA09g22380D, BNAA09G26200D, BnaA09g26210D, BnaA09g26220D, BnaA09g26390D, BnaA09g28830D, BnaA09g33890D, BnaA09g37640D, BnaA09g38510D, BnaA09g40810D, BnaA09g41620D, BnaA09g41710D, BnaA09g41910D,
BnaA09g42140D, BnaA09g44220D, BnaA09g49210D, BNAA09G49270D, BnaA09g49720D, BnaA09g50980D, BnaA09g51890D, BnaA09g57030D, BnaA10g08750D, BNAA10G09730D, BnaA10g09860D, BnaA10g10530D, BnaA10g12860D, BnaA10g12870D, BnaA10g12940D, BnaA10g13680D, BnaA10g20890D, BnaA10g21520D, BnaA10g21760D, BnaA10g21770D, BnaA10g22530D, BnaA10g23990D, BnaA10g27220D, BnaA10g27230D, BnaAnng00550D,
BnaAnng03740D, BnaAnng05830D, BnaAnng07080D, BNAANNG08350D, BnaAnng09030D, BnaAnng14710D, BnaAnng18280D, BnaAnng18980D, BnaAnng21710D, BnaAnng21720D, BnaAnng23820D, BnaAnng27520D, BnaAnng32850D, BnaAnng33290D, BnaAnng36700D, BnaAnng36710D, BnaAnng37880D, BnaC01g02040D, BnaC01g02910D, BnaC01g02920D, BnaC01g03790D, BnaC01g03860D, BnaC01g04340D, BnaC01g04370D, BnaC01g04780D,
BnaC01g06170D, BnaC01g06780D, BnaC01g11850D, BnaC01g13760D, BnaC01g14570D, BnaC01g16050D, BnaC01g17010D, BnaC01g18530D, BNAC01G20890D, BnaC01g22400D, BnaC01g30740D, BnaC01g31510D, BnaC01g34240D, BnaC01g34520D, BnaC01g35950D, BnaC01g36330D, BnaC01g37230D, BnaC01g37760D, BnaC01g39060D, BnaC01g40570D, BnaC01g44310D, BnaC01g44400D, BnaC02g00060D, BnaC02g02120D, BnaC02g02310D,
BnaC02g04700D, BnaC02g06760D, BnaC02g10100D, BnaC02g12410D, BnaC02g12420D, BnaC02g18930D, BnaC02g22930D, BnaC02g23670D, BnaC02g26920D, BnaC02g34140D, BnaC02g34790D, BnaC02g36690D, BnaC02g36830D, BnaC02g37180D, BnaC02g38000D, BnaC02g42220D, BnaC02g45010D, BnaC02g48890D, BnaC03g00660D, BnaC03g00670D, BnaC03g02630D, BnaC03g08200D, BnaC03g09370D, BnaC03g11030D, BnaC03g11480D,
BnaC03g14350D, BnaC03g17770D, BnaC03g21300D, BnaC03g23170D, BnaC03g27810D, BnaC03g27820D, BnaC03g31500D, BnaC03g34940D, BnaC03g35880D, BnaC03g39000D, BnaC03g40700D, BnaC03g41920D, BnaC03g42060D, BnaC03g43990D, BnaC03g48070D, BnaC03g49470D, BnaC03g49670D, BnaC03g49920D, BnaC03g52250D, BnaC03g57560D, BnaC03g57570D, BnaC03g61380D, BnaC03g62520D, BnaC03g65320D, BnaC03g66580D,
BNAC03G66930D, BnaC03g67530D, BnaC03g69200D, BnaC03g69210D, BnaC03g74230D, BnaC03g76260D, BnaC03g76960D, BnaC03g77120D, BnaC04g01070D, BnaC04g02150D, BnaC04g06790D, BnaC04g11660D, BnaC04g17620D, BnaC04g22230D, BnaC04g22370D, BnaC04g26460D, BnaC04g27070D, BnaC04g33800D, BnaC04g35880D, BnaC04g36180D, BnaC04g37240D, BnaC04g40040D, BnaC04g43770D, BnaC04g51660D, BnaC04g52840D,
BnaC04g54720D, BnaC04g55380D, BnaC04g56150D, BnaC04g56620D, BnaC05g03680D, BnaC05g06770D, BnaC05g07810D, BNAC05G13390D, BnaC05g13400D, BnaC05g23190D, BNAC05G23200D, BnaC05g24090D, BnaC05g25650D, BnaC05g26570D, BnaC05g33420D, BnaC05g34120D, BnaC05g34170D, BnaC05g36510D, BnaC05g37340D, BnaC05g39930D, BnaC05g40060D, BnaC05g42110D, BnaC05g48030D, BnaC06g04090D, BnaC06g05420D,
BnaC06g05990D, BnaC06g12020D, BnaC06g19940D, BnaC06g30360D, BNAC06G31740D, BnaC06g34720D, BnaC06g35800D, BnaC06g36350D, BnaC06g36360D, BnaC06g38510D, BnaC06g39330D, BnaC06g39740D, BnaC06g41010D, BnaC07g06560D, BnaC07g07150D, BnaC07g19010D, BnaC07g23070D, BnaC07g29710D, BnaC07g30370D, BnaC07g32260D, BnaC07g33090D, BnaC07g34490D, BnaC07g36250D, BnaC07g36410D, BnaC07g39360D,
BnaC07g39450D, BnaC07g42690D, BnaC07g43290D, BNAC07G43780D, BnaC07g43790D, BnaC07g45900D, BnaC07g46260D, BnaC08g01870D, BnaC08g01880D, BnaC08g02330D, BnaC08g05110D, BnaC08g05420D, BnaC08g08220D, BnaC08g12110D, BnaC08g12230D, BnaC08g16510D, BnaC08g20010D, BnaC08g23760D, BnaC08g24680D, BnaC08g27310D, BnaC08g28340D, BnaC08g30650D, BnaC08g31010D, BnaC08g33160D, BnaC08g33310D,
BnaC08g33450D, BnaC08g33470D, BnaC08g34190D, BnaC08g34330D, BnaC08g34400D, BnaC08g34560D, BnaC08g37570D, BnaC08g43510D, BnaC08g44260D, BnaC08g45780D, BnaC08g46660D, BNAC08G47370D, BnaC09g01250D, BnaC09g01280D, BnaC09g04250D, BnaC09g08130D, BnaC09g09490D, BnaC09g11140D, BnaC09g18020D, BnaC09g23760D, BnaC09g26240D, BnaC09g30990D, BnaC09g32300D, BnaC09g35270D, BnaC09g35280D,
BnaC09g35410D, BnaC09g35420D, BnaC09g36190D, BnaC09g39490D, BnaC09g41370D, BnaC09g41820D, BnaC09g43330D, BnaC09g45620D, BnaC09g46050D, BnaC09g46060D, BnaC09g47090D, BnaC09g48180D, BnaC09g48610D, BnaC09g50760D, BNAC09G53260D, BnaCnng00150D, BnaCnng01340D, BnaCnng01900D, BnaCnng01910D, BnaCnng03550D, BnaCnng03560D, BnaCnng03710D, BnaCnng07150D, BnaCnng07760D, BnaCnng08710D,
BnaCnng09510D, BnaCnng11940D, BnaCnng13310D, BnaCnng14370D, BnaCnng16690D, BnaCnng18840D, BnaCnng25290D, BnaCnng27850D, BnaCnng32920D, BnaCnng35820D, BnaCnng41870D, BnaCnng43010D, BnaCnng43250D, BnaCnng46680D, BnaCnng47240D, BnaCnng51690D, BnaCnng52300D, BnaCnng53190D, BnaCnng65760D, BnaCnng67450D, BnaUnng04360D
